Carbohydrate-active enzymes of one genome, by CAZy family (locus or protein name [GenBank protein]).
Glycoside Hydrolases (GH) in 113 proteins; GlycosylTransferases (GT) in 52 proteins; Polysaccharide Lyases (PL) in 12 proteins; Carbohydrate Esterases (CE) in 15 proteins; Carbohydrate-Binding Modules (CBM) in 28 proteins

GH2
  L6465_00540 [UKK53794.1]
  L6465_03560 [UKK54347.1]
  L6465_01870 [UKK54040.1]
  L6465_09145 [UKK52753.1]
  L6465_10805 [UKK53068.1]
  L6465_03565 [UKK54348.1]
  L6465_05330 [UKK54680.1]
  L6465_11390 [UKK53179.1]
GH2+CBM32
  L6465_04170 [UKK54463.1]
GH3
  L6465_04040 [UKK54439.1]
  L6465_12720 [UKK53429.1]
  L6465_04225 [UKK54472.1]
  L6465_06160 (BglX) [UKK55002.1]
  L6465_03880 [UKK54409.1]
  L6465_13755 [UKK53621.1]
  L6465_01785 [UKK54028.1]
GH5
  L6465_09700 [UKK52856.1]
  L6465_02520 [UKK54160.1]
  L6465_02525 [UKK54975.1]
GH5+GH43+CBM91
  L6465_11475 [UKK53196.1]
GH10
  L6465_00870 [UKK53857.1]
GH10+CBM48+CEnc
  L6465_03620 [UKK54358.1]
GH10+CBM6+CBM6
  L6465_00680 [UKK53821.1]
GH13
  L6465_12380 [UKK53365.1]
  L6465_12375 (PulA) [UKK55046.1]
  L6465_12330 [UKK55044.1]
  L6465_08240 [UKK52599.1]
GH16
  L6465_11825 [UKK53264.1]
GH23+CBM50
  L6465_04005 [UKK54987.1]
GH25
  L6465_08855 [UKK52711.1]
  L6465_06460 [UKK54889.1]
  L6465_05420 [UKK54698.1]
GH27+CBM35
  L6465_03875 [UKK54408.1]
GH27+CBM51
  L6465_04610 [UKK54543.1]
GH28
  L6465_03085 [UKK54257.1]
  L6465_11755 [UKK53250.1]
  L6465_09770 [UKK52869.1]
  L6465_10490 [UKK53010.1]
GH28+GH43+CBM91
  L6465_04125 [UKK54456.1]
GH29
  L6465_02570 [UKK54976.1]
  L6465_07175 [UKK52399.1]
GH30
  L6465_06580 [UKK54911.1]
  L6465_03625 [UKK54359.1]
  L6465_00955 [UKK53874.1]
GH31
  L6465_00890 [UKK53861.1]
  L6465_11465 [UKK53194.1]
  L6465_03540 [UKK54343.1]
  L6465_04965 [UKK54610.1]
GH32
  L6465_02470 [UKK54152.1]
  L6465_02460 [UKK54150.1]
GH35
  L6465_01105 [UKK53900.1]
GH35+CBM32
  L6465_00950 [UKK53873.1]
GH36
  L6465_02595 [UKK54173.1]
GH43
  L6465_04175 [UKK54464.1]
  L6465_01460 [UKK53963.1]
  L6465_01795 [UKK55072.1]
  L6465_14095 [UKK53684.1]
  L6465_00865 [UKK53856.1]
  L6465_12385 [UKK53366.1]
  L6465_09655 [UKK52850.1]
  L6465_02985 [UKK54981.1]
  L6465_04030 [UKK54437.1]
  L6465_01800 [UKK55073.1]
GH43+CBM32
  L6465_13555 [UKK55053.1]
GH43+CBM6
  L6465_01365 [UKK53946.1]
  L6465_03555 [UKK54346.1]
  L6465_11460 [UKK53193.1]
  L6465_04035 [UKK54438.1]
GH43+CBM91
  L6465_01370 [UKK53947.1]
  L6465_11480 [UKK53197.1]
  L6465_10660 [UKK55035.1]
GH43+GH43
  L6465_12390 [UKK53367.1]
GH51
  L6465_02550 [UKK54165.1]
  L6465_13670 [UKK53604.1]
  L6465_13655 [UKK53601.1]
GH53
  L6465_01690 [UKK54009.1]
GH57
  L6465_10225 [UKK52959.1]
GH67
  L6465_00855 [UKK55061.1]
GH73
  L6465_14835 [UKK55111.1]
  L6465_14820 [UKK55108.1]
GH73+CBM50
  L6465_07095 [UKK52384.1]
GH78
  L6465_03575 [UKK54349.1]
GH94
  L6465_02515 [UKK54159.1]
GH95
  L6465_03550 [UKK54345.1]
  L6465_03615 [UKK54357.1]
  L6465_10590 [UKK53027.1]
GH97
  L6465_11470 [UKK53195.1]
  L6465_03225 [UKK54983.1]
  L6465_12370 [UKK53364.1]
GH97+GH43+CBM6
  L6465_11450 [UKK53191.1]
GH98
  L6465_04025 [UKK54436.1]
GH105
  L6465_10600 [UKK53029.1]
  L6465_05310 [UKK54676.1]
GH106
  L6465_04645 (fragment) [UKK54550.1]
  L6465_07365 [UKK52435.1]
GH115
  L6465_03595 [UKK54353.1]
  L6465_03090 [UKK54258.1]
  L6465_04090 [UKK54449.1]
  L6465_03585 [UKK54351.1]
GH127
  L6465_13525 [UKK53576.1]
GH128
  L6465_08285 [UKK52608.1]
  L6465_12005 [UKK53296.1]
GH133
  L6465_10235 [UKK52961.1]
GH146
  L6465_10555 [UKK53020.1]
  L6465_13535 [UKK53578.1]
GH154
  L6465_00265 [UKK53740.1]
GT2
  L6465_10045 [UKK52923.1]
  L6465_09355 [UKK52791.1]
  L6465_10315 [UKK52975.1]
  L6465_10055 [UKK52925.1]
  L6465_07810 [UKK52521.1]
  L6465_12635 [UKK53413.1]
  L6465_09150 [UKK52754.1]
  L6465_07795 [UKK52519.1]
  L6465_13325 [UKK53539.1]
  L6465_01270 [UKK53928.1]
  L6465_06675 [UKK54930.1]
  L6465_10085 [UKK52931.1]
  L6465_10050 [UKK52924.1]
  L6465_10100 [UKK52934.1]
  L6465_12325 [UKK53357.1]
  L6465_10345 [UKK52981.1]
  L6465_04940 [UKK54605.1]
  L6465_10090 [UKK52932.1]
  L6465_12600 [UKK53407.1]
  L6465_10120 [UKK52938.1]
  L6465_10300 [UKK52972.1]
  L6465_07805 [UKK52520.1]
GT3
  L6465_06295 [UKK54861.1]
GT4
  L6465_10065 [UKK52927.1]
  L6465_10325 (fragment) [UKK52977.1]
  L6465_10230 [UKK52960.1]
  L6465_05855 [UKK54777.1]
  L6465_10095 [UKK52933.1]
  L6465_12320 [UKK53356.1]
  L6465_05845 [UKK54775.1]
  L6465_10080 [UKK52930.1]
  L6465_10320 (fragment) [UKK52976.1]
  L6465_05885 [UKK54783.1]
  L6465_05860 [UKK54778.1]
  L6465_10575 [UKK53024.1]
  L6465_05870 [UKK54780.1]
GT5
  L6465_08390 (fragment) [UKK52625.1]
GT19
  L6465_03465 (LpxB) [UKK54329.1]
GT26
  L6465_05890 [UKK54784.1]
GT28
  L6465_01075 (MurG) [UKK53895.1]
GT30
  L6465_01900 [UKK54046.1]
GT35
  L6465_06300 (GlgP) [UKK54862.1]
GT51
  L6465_05435 [UKK54701.1]
  L6465_06495 (MtgA) [UKK54895.1]
  L6465_05340 [UKK54682.1]
GT113
  L6465_13335 [UKK53541.1]
GT119
  L6465_02415 (RodA) [UKK54141.1]
  L6465_01070 [UKK53894.1]
GT122
  L6465_10290 [UKK52970.1]
GTnc
  L6465_09870 [UKK52889.1]
  L6465_00055 [UKK53699.1]
  L6465_13340 [UKK53542.1]
PL1
  L6465_05735 [UKK54754.1]
  L6465_02935 [UKK54229.1]
  L6465_08345 [UKK52616.1]
  L6465_05240 [UKK54662.1]
PL1+CBM111
  L6465_10220 [UKK52958.1]
PL4
  L6465_03075 [UKK54255.1]
PL11
  L6465_03105 [UKK54261.1]
  L6465_03065 [UKK54253.1]
  L6465_03220 [UKK54282.1]
  L6465_11395 [UKK53180.1]
  L6465_03245 [UKK54286.1]
  L6465_10185 [UKK52951.1]
CE1
  L6465_03580 [UKK54350.1]
CE4
  L6465_11190 [UKK53141.1]
CE6
  L6465_11445 [UKK53190.1]
CE6+CBM48+CEnc
  L6465_11440 [UKK53189.1]
CE8
  L6465_10190 [UKK52952.1]
  L6465_03995 [UKK54431.1]
  L6465_01215 [UKK53919.1]
CE11
  L6465_05355 [UKK54685.1]
CE12
  L6465_07370 [UKK52436.1]
  L6465_06190 [UKK54840.1]
CE12+CE12
  L6465_03400 [UKK54984.1]
CE15+GH8
  L6465_13745 [UKK53619.1]
CE20
  L6465_00880 [UKK53859.1]
CBM48+GH13
  L6465_09960 [UKK52907.1]
CBM50
  L6465_01610 [UKK53993.1]
CBM62
  L6465_13160 [UKK53509.1]
CBM89+GH10
  L6465_11455 [UKK53192.1]
CBMnc
  L6465_08280 [UKK52607.1]
  L6465_00175 [UKK53723.1]
CBMnc+GH77
  L6465_12365 [UKK53363.1]

Name of this entry: Prevotella sp. E2-28.